Organism: Tarenaya hassleriana
Source: MapMan bin assignment (PLAZA 5.0)

Genes assigned to this bin (2):
- THA.LOC104800563
- THA.LOC104824538

MapMan bin: Nutrient uptake > phosphorus assimilation > phosphate uptake > phosphate transporter trafficking factor (PHF1)
Identifier: 25.3.2.3
Parent bin: Nutrient uptake > phosphorus assimilation > phosphate uptake
